Polypeptide chain elongation in Lomentospora prolificans

Class: Protein biosynthesis. Proteins placed by automatic annotation (unreviewed entries).

Member. Genes: jhhlp_007817 (A0A2N3N0N4)
  ATP + H2O = ADP + phosphate + H(+) [RHEA:13065]
Other members. Genes: MEF1 (jhhlp_004725, A0A2N3N8I3)
